One subsystem of EMBL GEMs Agromyces cerinus subsp cerinus DSM 8595, a genome-scale metabolic model of Agromyces cerinus subsp cerinus DSM 8595: 3 reactions and 5 genes.
The model file names no subsystems; reactions are grouped by the subsystem or pathway that their identifiers have in BiGG, VMH, KEGG or MetaCyc, so a group may be only a fragment of its pathway.

1. Pyruvate carboxylase, EC 6.4.1.1
   ATP + Bicarbonate + Pyruvate → ADP + H+ + Oxaloacetate + Phosphate  (cytosol)
   Genes: WP_074258880.1 or WP_074259271.1

2. Pyruvate dehydrogenase (dihydrolipoamide dehydrogenase) reversible, EC 1.8.1.4
   Nicotinamide adenine dinucleotide + Dihydrolipoamide → H+ + Nicotinamide adenine dinucleotide - reduced + Lipoamide  (cytosol)
   Genes: WP_074259653.1 or (WP_074259393.1 and WP_074261286.1)

3. Oxoglutarate dehydrogenase (lipoamide), EC 1.2.4.2
   2-Oxoglutarate + H+ + Lipoamide ⇌ CO2 + S Succinyldihydrolipoamide  (cytosol)

Subsystem: TCA cycle